Menaquinone biosynthesis in Ornithinimicrobium humiphilum

Class: Quinol/quinone metabolism. Proteins placed by automatic annotation (unreviewed entries).

Sub-pathway: menaquinol from 1,4-dihydroxy-2-naphthoate
Step 1 of 2: 1,4-dihydroxy-2-naphthoate polyprenyltransferase (EC 2.5.1.74). Genes: menA (FB476_0455, A0A543KKR8)
  an all-trans-polyprenyl diphosphate + 1,4-dihydroxy-2-naphthoate + H(+) = a 2-demethylmenaquinol + CO2 + diphosphate [RHEA:26478]
Step 2 of 2: demethylmenaquinone methyltransferase (EC 2.1.1.163). Genes: menG (FB476_2626, A0A543KRK0)
  a 2-demethylmenaquinol + S-adenosyl-L-methionine = a menaquinol + S-adenosyl-L-homocysteine + H(+) [RHEA:42640]

Not placed at a step:
Member: o-succinylbenzoate synthase (EC 4.2.1.113). Genes: menC (FB476_0461, A0A543KKM2)
  (1R,6R)-6-hydroxy-2-succinyl-cyclohexa-2,4-diene-1-carboxylate = 2-succinylbenzoate + H2O [RHEA:10196]
Member: 2-succinyl-5-enolpyruvyl-6-hydroxy-3-cyclohexene-1-carboxylic-acid synthase (EC 2.2.1.9). Genes: menD (FB476_2632, A0A543KRK7)
  isochorismate + 2-oxoglutarate + H(+) = 5-enolpyruvoyl-6-hydroxy-2-succinyl-cyclohex-3-ene-1-carboxylate + CO2 [RHEA:25593]
Member: 1,4-dihydroxy-2-naphthoyl-CoA synthase (EC 4.1.3.36). Genes: menB (FB476_0459, A0A543KKM1)
  2-succinylbenzoyl-CoA + H(+) = 1,4-dihydroxy-2-naphthoyl-CoA + H2O [RHEA:26562]
